Solute transport > carrier-mediated transport > APC superfamily > SulP family
Eragrostis curvula, MapMan bin assignment (PLAZA 5.0)

Identifier: 24.2.3.1
Parent bin: Solute transport > carrier-mediated transport > APC superfamily
Child terms with annotated genes: Solute transport > carrier-mediated transport > APC superfamily > SulP family > sulfate transporter (SULTR) (11); Solute transport > carrier-mediated transport > APC superfamily > SulP family > molybdate transporter (MOT) (2)

Solute transport > carrier-mediated transport > APC superfamily > SulP family > sulfate transporter (SULTR) (11):
EJB05_05395 EJB05_07697 EJB05_07702 EJB05_07935 EJB05_17183 EJB05_39945 EJB05_44492 EJB05_45011 EJB05_46337 EJB05_49325 EJB05_57225

Solute transport > carrier-mediated transport > APC superfamily > SulP family > molybdate transporter (MOT) (2):
EJB05_17691, EJB05_50726
